Peptidoglycan recycling in Duganella vulcania

Class: Cell wall biogenesis. Proteins placed by automatic annotation (unreviewed entries).

Member: anhydro-N-acetylmuramic acid kinase (EC 2.7.1.170). Genes: anmK (GTP81_00605, A0A845HC79)
  1,6-anhydro-N-acetyl-beta-muramate + ATP + H2O = N-acetyl-D-muramate 6-phosphate + ADP + H(+) [RHEA:24952]
Member: N-acetylmuramic acid 6-phosphate etherase (EC 4.2.1.126). Genes: murQ (GTP81_12665, A0A845HGW8), murQ (GTP81_08820, A0A845HHI6)
  N-acetyl-D-muramate 6-phosphate + H2O = N-acetyl-D-glucosamine 6-phosphate + (R)-lactate [RHEA:26410]
Member: UDP-N-acetylmuramate L-alanyl-gamma-D-glutamyl-meso-2,6-diaminoheptanedioate ligase (EC 6.3.2.45). Genes: mpl (GTP81_07470, A0A845HGF2)
  UDP-N-acetyl-alpha-D-muramate + L-alanyl-gamma-D-glutamyl-meso-2,6-diaminopimelate + ATP = UDP-N-acetyl-alpha-D-muramoyl-L-alanyl-gamma-D-glutamyl-meso-2,6-diaminopimelate + ADP + phosphate + H(+) [RHEA:29563]
